A KEGG organism pathway
Organism: Methylobacterium oryzae (Prokaryotes > Bacteria > Alphaproteobacteria > Methylobacterium)
The steps and any description are KEGG's general ones. This genome's genes are matched to them by orthology.

[Genes]
mutS (MOC_0786): DNA mismatch repair protein MutS [K03555]
mutL (MOC_0061): DNA mismatch repair protein MutL [K03572]
MOC_5640: UvrD/REP helicase [K03657; EC 5.6.2.4]
MOC_1645: Exonuclease VII large subunit-like protein [K03601; EC 3.1.11.6]
MOC_1574: Exonuclease VII large subunit-like protein [K03601; EC 3.1.11.6]
xseA (MOC_0834): exodeoxyribonuclease VII large subunit [K03601; EC 3.1.11.6]
xseB (MOC_4560): exodeoxyribonuclease VII small subunit [K03602; EC 3.1.11.6]
recJ (MOC_3161): single-stranded-DNA-specific exonuclease RecJ [K07462; EC 3.1.-.-]
ssb (MOC_4265): Single-stranded DNA-binding protein [K03111]
MOC_2423: DNA polymerase III, alpha subunit [K02337; EC 2.7.7.7]
dnaN (MOC_2656): DNA polymerase III, beta subunit [K02338; EC 2.7.7.7]
dnaX (MOC_3525): DNA polymerase III, gamma/tau subunit [K02343; EC 2.7.7.7]
holA (MOC_4800): DNA polymerase III, delta subunit [K02340; EC 2.7.7.7]
MOC_1888: DNA polymerase III delta prime subunit [K02341; EC 2.7.7.7]
dnaQ (MOC_4934): DNA polymerase III, epsilon subunit [K02342; EC 2.7.7.7]
MOC_0010: DNA polymerase III, epsilon subunit [K02342; EC 2.7.7.7]
MOC_5405: DNA polymerase III, epsilon subunit [K02342; EC 2.7.7.7]
MOC_1570: DNA polymerase III epsilon subunit [K02342; EC 2.7.7.7]
MOC_3488: DNA polymerase III subunit chi, HolC [K02339; EC 2.7.7.7]
ligA (MOC_0011): NAD-dependent DNA ligase [K01972; EC 6.5.1.2]

This pathway is Mismatch repair - Methylobacterium oryzae.
KEGG pathway mor03430
Class: Genetic Information Processing > Replication and repair
